Pathway: Oxidative phosphorylation - Ezakiella coagulans
KEGG pathway ecou00190
Organism: Ezakiella coagulans (Prokaryotes > Bacteria > other Bacillota > Ezakiella)
Genes are placed on KEGG's reference pathway by orthology. The organism may not use every step.
Class: Metabolism > Energy metabolism

## Reactions
* Ubiquinone + NADH + H+ => Ubiquinol + NAD+. Ubiquinone + NADH + H+ + 4 H+ <=> Ubiquinol + NAD+ + 4 H+ (R11945, EC 7.1.1.2). Catalysed by NADH-quinone oxidoreductase subunit F: M1R54_06660; NADH-quinone oxidoreductase subunit G: M1R54_06665.

## Other genes on the map
* atpA (M1R54_00695): F0F1 ATP synthase subunit alpha [K02111; EC 7.1.2.2, 7.2.2.1]
* atpD (M1R54_00685): F0F1 ATP synthase subunit beta [K02112; EC 7.1.2.2, 7.2.2.1]
* atpG (M1R54_00690): ATP synthase F1 subunit gamma [K02115]
* atpH (M1R54_00700): ATP synthase F1 subunit delta [K02113]
* atpC (M1R54_00680): ATP synthase F1 subunit epsilon [K02114]
* atpB (M1R54_00715): F0F1 ATP synthase subunit A [K02108]
* atpF (M1R54_00705): F0F1 ATP synthase subunit B [K02109]
* atpE (M1R54_00710): ATP synthase F0 subunit C [K02110]
* M1R54_06015: putative manganese-dependent inorganic diphosphatase [K15986; EC 3.6.1.1]
* ppk1 (M1R54_02690): polyphosphate kinase 1 [K00937; EC 2.7.4.1]

## Modules complete in this genome
* F-type ATPase, prokaryotes and chloroplasts (M00157)
